Clusters of the STRING functional association network
Organism: Streptoalloteichus hindustanus

Mixed, incl. Biosynthesis of various secondary metabolites - part 3, and Pyridoxal phosphate-dependent decarboxylase: SHE93970.1 (Protein N-acetyltransferase, RimJ/RimL family); SHF59426.1 (2OG-Fe(II) oxygenase superfamily protein); SHF59454.1 (Methyltransferase domain-containing protein); SHF59484.1 (L-histidine carboxy-lyase (histamine-forming)); SHF59518.1 (Hypothetical protein); SHF89455.1 (Diaminobutyrate aminotransferase apoenzyme); SHG10903.1 (Membrane dipeptidase); SHG13775.1 (Siderophore synthetase component); SHG13802.1 (Lysine N6-hydroxylase); SHG13829.1 (Protein N-acetyltransferase, RimJ/RimL family); SHG13861.1 (Siderophore synthetase component); SHG13888.1 (L-2,4-diaminobutyrate decarboxylase); SHG13914.1 (Protein of unknown function); SHG13948.1 (Hypothetical protein); alaS (alanyl-tRNA synthetase); SHG14000.1 (Putative holliday junction resolvase); mltG (UPF0755 protein); SHG70271.1 (L-ornithine N5-oxygenase); SHG82565.1 (Glutamate or tyrosine decarboxylase); SHH04426.1 (Ethanolamine:proton symporter, EAT family); SHH04484.1 (Anthranilate synthase component 2/putative glutamine amidotransferase); SHH04573.1 (Protein of unknown function)
Mixed, incl. Biosynthesis of various secondary metabolites - part 3, and Pyridoxal phosphate-dependent decarboxylase: SHE93970.1 (Protein N-acetyltransferase, RimJ/RimL family); SHF89455.1 (Diaminobutyrate aminotransferase apoenzyme); SHG13775.1 (Siderophore synthetase component); SHG13802.1 (Lysine N6-hydroxylase); SHG13829.1 (Protein N-acetyltransferase, RimJ/RimL family); SHG13861.1 (Siderophore synthetase component); SHG13888.1 (L-2,4-diaminobutyrate decarboxylase); SHG13914.1 (Protein of unknown function); SHG13948.1 (Hypothetical protein); alaS (alanyl-tRNA synthetase); SHG14000.1 (Putative holliday junction resolvase); mltG (UPF0755 protein); SHG70271.1 (L-ornithine N5-oxygenase); SHG82565.1 (Glutamate or tyrosine decarboxylase)
Biosynthesis of various secondary metabolites - part 3: SHE93970.1 (Protein N-acetyltransferase, RimJ/RimL family); SHG13775.1 (Siderophore synthetase component); SHG13802.1 (Lysine N6-hydroxylase); SHG13829.1 (Protein N-acetyltransferase, RimJ/RimL family); SHG13861.1 (Siderophore synthetase component); SHG70271.1 (L-ornithine N5-oxygenase)
Mixed, incl. DHHA1 domain, and RNA 5-end processing: SHG13914.1 (Protein of unknown function); SHG13948.1 (Hypothetical protein); alaS (alanyl-tRNA synthetase); SHG14000.1 (Putative holliday junction resolvase); mltG (UPF0755 protein)
Mixed, incl. MazG-like family, and Amidohydrolase: SHE51315.1 (Transcriptional regulator, MarR family); SHE51346.1 (Hippurate hydrolase); SHE51385.1 (NTP pyrophosphatase, house-cleaning of non-canonical NTPs); SHE51411.1 (Nicotinamidase-related amidase); SHE59086.1 (Hypothetical protein); SHF27647.1 (Pyridoxal-dependent decarboxylase conserved domain-containing protein)
Mixed, incl. Glutathione metabolism, and D-Glutamine and D-glutamate metabolism: SHE65524.1 (Gamma-glutamyltranspeptidase / glutathione hydrolase); SHE98131.1 (Gamma-glutamyltranspeptidase / glutathione hydrolase); SHE99878.1 (NADPH2:quinone reductase); SHE99913.1 (Hypothetical protein); SHE99946.1 (Hypothetical protein); SHF03389.1 (Aminobenzoyl-glutamate transport protein); SHF03427.1 (Transcriptional regulator, AsnC family); glsA (L-glutaminase); SHF11488.1 (Hypothetical protein); SHF11518.1 (Glutamine synthetase); SHF11552.1 (Hypothetical protein); SHF11616.1 (Hypothetical protein); SHF11653.1 (Amidohydrolase); SHF17016.1 (Hypothetical protein); SHF17061.1 (Hypothetical protein); SHG27562.1 (Carboxylate-amine ligase); SHG27590.1 (Hypothetical protein); murI (Glutamate racemase); SHG49125.1 (Amidohydrolase); SHG49151.1 (Amidohydrolase); SHG49185.1 (Hypothetical protein); SHH03632.1 (Carboxylate-amine ligase)
Mixed, incl. Amidohydrolase, and Glutamate-cysteine ligase activity: SHE65524.1 (Gamma-glutamyltranspeptidase / glutathione hydrolase); SHE98131.1 (Gamma-glutamyltranspeptidase / glutathione hydrolase); SHF03389.1 (Aminobenzoyl-glutamate transport protein); SHF03427.1 (Transcriptional regulator, AsnC family); glsA (L-glutaminase); SHF11488.1 (Hypothetical protein); SHF11518.1 (Glutamine synthetase); SHF11552.1 (Hypothetical protein); SHF11616.1 (Hypothetical protein); SHF11653.1 (Amidohydrolase); SHF17016.1 (Hypothetical protein); SHG27562.1 (Carboxylate-amine ligase); murI (Glutamate racemase); SHG49125.1 (Amidohydrolase); SHG49151.1 (Amidohydrolase); SHG49185.1 (Hypothetical protein); SHH03632.1 (Carboxylate-amine ligase)
Mixed, incl. S1 domain, and Response to cold: nnrD (yjeF C-terminal region, hydroxyethylthiazole kinase-related/yjeF N-ter); pnp (Polyribonucleotide nucleotidyltransferase); SHF36303.1 (Superfamily II DNA and RNA helicase); SHF44133.1 (Ribonuclease E); SHG33341.1 (8-oxo-dGTP diphosphatase); SHG63876.1 (SNF2 family N-terminal domain-containing protein)
Mixed, incl. Glutamate-cysteine ligase activity, and Peptide catabolic process: SHE65524.1 (Gamma-glutamyltranspeptidase / glutathione hydrolase); SHE98131.1 (Gamma-glutamyltranspeptidase / glutathione hydrolase); SHF11488.1 (Hypothetical protein); SHF11518.1 (Glutamine synthetase); SHF11552.1 (Hypothetical protein); SHF11616.1 (Hypothetical protein); SHF11653.1 (Amidohydrolase); SHF17016.1 (Hypothetical protein); SHG27562.1 (Carboxylate-amine ligase); SHH03632.1 (Carboxylate-amine ligase)
Mixed, incl. Amidohydrolase, and Protein homooligomerization: SHF11488.1 (Hypothetical protein); SHF11518.1 (Glutamine synthetase); SHF11552.1 (Hypothetical protein); SHF11616.1 (Hypothetical protein); SHF11653.1 (Amidohydrolase)
Glutamate-cysteine ligase activity, and Peptide catabolic process: SHE65524.1 (Gamma-glutamyltranspeptidase / glutathione hydrolase); SHE98131.1 (Gamma-glutamyltranspeptidase / glutathione hydrolase); SHF17016.1 (Hypothetical protein); SHG27562.1 (Carboxylate-amine ligase); SHH03632.1 (Carboxylate-amine ligase)
Amidohydrolase, and Dicarboxylic acid transport: SHF03389.1 (Aminobenzoyl-glutamate transport protein); SHF03427.1 (Transcriptional regulator, AsnC family); SHG49125.1 (Amidohydrolase); SHG49151.1 (Amidohydrolase); SHG49185.1 (Hypothetical protein)
FAD-binding domain, and Dioxygenase: SHE76401.1 (Bifunctional hydroxylase/dehydrase); SHE76437.1 (Bifunctional hydroxylase/dehydrase); SHE79038.1 (P-hydroxybenzoate 3-monooxygenase); SHE96308.1 (2-polyprenyl-6-methoxyphenol hydroxylase); SHF08661.1 (2-polyprenyl-6-methoxyphenol hydroxylase); SHF14697.1 (2-polyprenyl-6-methoxyphenol hydroxylase); SHF59205.1 (2-polyprenyl-6-methoxyphenol hydroxylase); SHF61934.1 (Transcriptional regulator, TetR family); SHF61956.1 (2-polyprenyl-6-methoxyphenol hydroxylase); SHF62513.1 (2-polyprenyl-6-methoxyphenol hydroxylase); SHF64569.1 (2-polyprenyl-6-methoxyphenol hydroxylase); SHF64771.1 (2-polyprenyl-6-methoxyphenol hydroxylase); SHF64800.1 (Transcriptional regulator, TetR family); SHF68716.1 (2-polyprenyl-6-methoxyphenol hydroxylase); SHF69527.1 (P-hydroxybenzoate 3-monooxygenase); SHF69552.1 (3-oxoadipate enol-lactonase / 4-carboxymuconolactone decarboxylase); SHF69577.1 (3-carboxy-cis,cis-muconate cycloisomerase); SHF69602.1 (Protocatechuate 3,4-dioxygenase alpha subunit); SHF69627.1 (Protocatechuate 3,4-dioxygenase beta subunit); SHF82228.1 (4,5-epoxidase); SHF82561.1 (2-polyprenyl-6-methoxyphenol hydroxylase); SHF82970.1 (2-polyprenyl-6-methoxyphenol hydroxylase); SHF88891.1 (2-polyprenyl-6-methoxyphenol hydroxylase); SHF90629.1 (2-polyprenyl-6-methoxyphenol hydroxylase); SHF80275.1 (Catechol 2,3-dioxygenase); SHF80314.1 (2-polyprenyl-6-methoxyphenol hydroxylase); SHF91212.1 (2-polyprenyl-6-methoxyphenol hydroxylase); SHF92260.1 (Aklavinone 12-hydroxylase); SHF92836.1 (Hypothetical protein); SHF92860.1 (2-polyprenyl-6-methoxyphenol hydroxylase); SHF92887.1 (Hypothetical protein); SHF92905.1 (Transcriptional regulator, TetR family); SHF92931.1 (Ubiquinone/menaquinone biosynthesis C-methylase UbiE); SHG04718.1 (Carboxymuconolactone decarboxylase family protein); SHG24177.1 (Cytochrome P450); SHG24220.1 (Nucleoside-diphosphate-sugar epimerase); SHG27745.1 (Hypothetical protein); SHG21834.1 (Transcriptional regulator, MarR family); SHG21861.1 (2-polyprenyl-6-methoxyphenol hydroxylase); SHG44049.1 (Aklavinone 12-hydroxylase); SHG75170.1 (2-polyprenyl-6-methoxyphenol hydroxylase); SHG85970.1 (Protocatechuate 3,4-dioxygenase beta subunit); SHG96485.1 (Salicylate hydroxylase); SHH05488.1 (Conserved protein containing a Zn-ribbon-like motif, possibly RNA-bind); SHH05519.1 (4-carboxymuconolactone decarboxylase); SHH05547.1 (Phosphotriesterase-related protein); SHH10226.1 (2-polyprenyl-6-methoxyphenol hydroxylase)
FAD-binding domain, and Dioxin degradation: SHE76401.1 (Bifunctional hydroxylase/dehydrase); SHE76437.1 (Bifunctional hydroxylase/dehydrase); SHE96308.1 (2-polyprenyl-6-methoxyphenol hydroxylase); SHF08661.1 (2-polyprenyl-6-methoxyphenol hydroxylase); SHF14697.1 (2-polyprenyl-6-methoxyphenol hydroxylase); SHF59205.1 (2-polyprenyl-6-methoxyphenol hydroxylase); SHF61934.1 (Transcriptional regulator, TetR family); SHF61956.1 (2-polyprenyl-6-methoxyphenol hydroxylase); SHF62513.1 (2-polyprenyl-6-methoxyphenol hydroxylase); SHF64569.1 (2-polyprenyl-6-methoxyphenol hydroxylase); SHF64771.1 (2-polyprenyl-6-methoxyphenol hydroxylase); SHF64800.1 (Transcriptional regulator, TetR family); SHF68716.1 (2-polyprenyl-6-methoxyphenol hydroxylase); SHF82228.1 (4,5-epoxidase); SHF82561.1 (2-polyprenyl-6-methoxyphenol hydroxylase); SHF82970.1 (2-polyprenyl-6-methoxyphenol hydroxylase); SHF88891.1 (2-polyprenyl-6-methoxyphenol hydroxylase); SHF90629.1 (2-polyprenyl-6-methoxyphenol hydroxylase); SHF80275.1 (Catechol 2,3-dioxygenase); SHF80314.1 (2-polyprenyl-6-methoxyphenol hydroxylase); SHF91212.1 (2-polyprenyl-6-methoxyphenol hydroxylase); SHF92260.1 (Aklavinone 12-hydroxylase); SHF92836.1 (Hypothetical protein); SHF92860.1 (2-polyprenyl-6-methoxyphenol hydroxylase); SHF92887.1 (Hypothetical protein); SHF92905.1 (Transcriptional regulator, TetR family); SHF92931.1 (Ubiquinone/menaquinone biosynthesis C-methylase UbiE); SHG24177.1 (Cytochrome P450); SHG24220.1 (Nucleoside-diphosphate-sugar epimerase); SHG27745.1 (Hypothetical protein); SHG21834.1 (Transcriptional regulator, MarR family); SHG21861.1 (2-polyprenyl-6-methoxyphenol hydroxylase); SHG44049.1 (Aklavinone 12-hydroxylase); SHG75170.1 (2-polyprenyl-6-methoxyphenol hydroxylase); SHG96485.1 (Salicylate hydroxylase); SHH10226.1 (2-polyprenyl-6-methoxyphenol hydroxylase)
FAD-binding domain, and Dioxin degradation: SHE76401.1 (Bifunctional hydroxylase/dehydrase); SHE76437.1 (Bifunctional hydroxylase/dehydrase); SHE96308.1 (2-polyprenyl-6-methoxyphenol hydroxylase); SHF08661.1 (2-polyprenyl-6-methoxyphenol hydroxylase); SHF14697.1 (2-polyprenyl-6-methoxyphenol hydroxylase); SHF59205.1 (2-polyprenyl-6-methoxyphenol hydroxylase); SHF61934.1 (Transcriptional regulator, TetR family); SHF61956.1 (2-polyprenyl-6-methoxyphenol hydroxylase); SHF62513.1 (2-polyprenyl-6-methoxyphenol hydroxylase); SHF64569.1 (2-polyprenyl-6-methoxyphenol hydroxylase); SHF64771.1 (2-polyprenyl-6-methoxyphenol hydroxylase); SHF64800.1 (Transcriptional regulator, TetR family); SHF68716.1 (2-polyprenyl-6-methoxyphenol hydroxylase); SHF82228.1 (4,5-epoxidase); SHF82561.1 (2-polyprenyl-6-methoxyphenol hydroxylase); SHF82970.1 (2-polyprenyl-6-methoxyphenol hydroxylase); SHF88891.1 (2-polyprenyl-6-methoxyphenol hydroxylase); SHF90629.1 (2-polyprenyl-6-methoxyphenol hydroxylase); SHF80275.1 (Catechol 2,3-dioxygenase); SHF80314.1 (2-polyprenyl-6-methoxyphenol hydroxylase); SHF91212.1 (2-polyprenyl-6-methoxyphenol hydroxylase); SHF92260.1 (Aklavinone 12-hydroxylase); SHG24177.1 (Cytochrome P450); SHG24220.1 (Nucleoside-diphosphate-sugar epimerase); SHG27745.1 (Hypothetical protein); SHG21834.1 (Transcriptional regulator, MarR family); SHG21861.1 (2-polyprenyl-6-methoxyphenol hydroxylase); SHG44049.1 (Aklavinone 12-hydroxylase); SHG75170.1 (2-polyprenyl-6-methoxyphenol hydroxylase); SHG96485.1 (Salicylate hydroxylase); SHH10226.1 (2-polyprenyl-6-methoxyphenol hydroxylase)
FAD-binding domain: SHE76401.1 (Bifunctional hydroxylase/dehydrase); SHE76437.1 (Bifunctional hydroxylase/dehydrase); SHE96308.1 (2-polyprenyl-6-methoxyphenol hydroxylase); SHF08661.1 (2-polyprenyl-6-methoxyphenol hydroxylase); SHF14697.1 (2-polyprenyl-6-methoxyphenol hydroxylase); SHF59205.1 (2-polyprenyl-6-methoxyphenol hydroxylase); SHF62513.1 (2-polyprenyl-6-methoxyphenol hydroxylase); SHF64569.1 (2-polyprenyl-6-methoxyphenol hydroxylase); SHF68716.1 (2-polyprenyl-6-methoxyphenol hydroxylase); SHF82228.1 (4,5-epoxidase); SHF82561.1 (2-polyprenyl-6-methoxyphenol hydroxylase); SHF82970.1 (2-polyprenyl-6-methoxyphenol hydroxylase); SHF88891.1 (2-polyprenyl-6-methoxyphenol hydroxylase); SHF90629.1 (2-polyprenyl-6-methoxyphenol hydroxylase); SHF91212.1 (2-polyprenyl-6-methoxyphenol hydroxylase); SHF92260.1 (Aklavinone 12-hydroxylase); SHG24177.1 (Cytochrome P450); SHG24220.1 (Nucleoside-diphosphate-sugar epimerase); SHG27745.1 (Hypothetical protein); SHG44049.1 (Aklavinone 12-hydroxylase); SHG75170.1 (2-polyprenyl-6-methoxyphenol hydroxylase); SHG96485.1 (Salicylate hydroxylase); SHH10226.1 (2-polyprenyl-6-methoxyphenol hydroxylase)
FAD binding domain, and Dioxin degradation: SHE76401.1 (Bifunctional hydroxylase/dehydrase); SHE76437.1 (Bifunctional hydroxylase/dehydrase); SHE96308.1 (2-polyprenyl-6-methoxyphenol hydroxylase); SHF08661.1 (2-polyprenyl-6-methoxyphenol hydroxylase); SHF14697.1 (2-polyprenyl-6-methoxyphenol hydroxylase); SHF62513.1 (2-polyprenyl-6-methoxyphenol hydroxylase); SHF64569.1 (2-polyprenyl-6-methoxyphenol hydroxylase); SHF82561.1 (2-polyprenyl-6-methoxyphenol hydroxylase); SHF82970.1 (2-polyprenyl-6-methoxyphenol hydroxylase); SHF88891.1 (2-polyprenyl-6-methoxyphenol hydroxylase); SHF90629.1 (2-polyprenyl-6-methoxyphenol hydroxylase); SHF91212.1 (2-polyprenyl-6-methoxyphenol hydroxylase); SHF92260.1 (Aklavinone 12-hydroxylase); SHG44049.1 (Aklavinone 12-hydroxylase); SHG75170.1 (2-polyprenyl-6-methoxyphenol hydroxylase); SHG96485.1 (Salicylate hydroxylase); SHH10226.1 (2-polyprenyl-6-methoxyphenol hydroxylase)
Dioxin degradation, and FAD-binding domain: SHF08661.1 (2-polyprenyl-6-methoxyphenol hydroxylase); SHF62513.1 (2-polyprenyl-6-methoxyphenol hydroxylase); SHF82561.1 (2-polyprenyl-6-methoxyphenol hydroxylase); SHF82970.1 (2-polyprenyl-6-methoxyphenol hydroxylase); SHF88891.1 (2-polyprenyl-6-methoxyphenol hydroxylase); SHF90629.1 (2-polyprenyl-6-methoxyphenol hydroxylase); SHF92260.1 (Aklavinone 12-hydroxylase); SHG44049.1 (Aklavinone 12-hydroxylase); SHG75170.1 (2-polyprenyl-6-methoxyphenol hydroxylase); SHG96485.1 (Salicylate hydroxylase)
Dioxin degradation, and FAD binding domain: SHF62513.1 (2-polyprenyl-6-methoxyphenol hydroxylase); SHF82561.1 (2-polyprenyl-6-methoxyphenol hydroxylase); SHF92260.1 (Aklavinone 12-hydroxylase); SHG75170.1 (2-polyprenyl-6-methoxyphenol hydroxylase); SHG96485.1 (Salicylate hydroxylase)
Mixed, incl. Tetracyclin repressor-like, C-terminal domain (WHG), and Methyltransferase domain: SHF92836.1 (Hypothetical protein); SHF92860.1 (2-polyprenyl-6-methoxyphenol hydroxylase); SHF92887.1 (Hypothetical protein); SHF92905.1 (Transcriptional regulator, TetR family); SHF92931.1 (Ubiquinone/menaquinone biosynthesis C-methylase UbiE)
SpoU rRNA Methylase family, and Pseudouridine synthase, RsuA/RluA-like: SHF33238.1 (23S rRNA pseudouridine1911/1915/1917 synthase); rsfS (Ribosome-associated protein); obg (GTP-binding protein); SHG15784.1 (RNA methyltransferase, TrmH family); SHH01765.1 (tRNA G18 (ribose-2'-O)-methylase SpoU)
Mixed, incl. Dioxygenase, and AhpD-like: SHE79038.1 (P-hydroxybenzoate 3-monooxygenase); SHF69527.1 (P-hydroxybenzoate 3-monooxygenase); SHF69552.1 (3-oxoadipate enol-lactonase / 4-carboxymuconolactone decarboxylase); SHF69577.1 (3-carboxy-cis,cis-muconate cycloisomerase); SHF69602.1 (Protocatechuate 3,4-dioxygenase alpha subunit); SHF69627.1 (Protocatechuate 3,4-dioxygenase beta subunit); SHG04718.1 (Carboxymuconolactone decarboxylase family protein); SHG85970.1 (Protocatechuate 3,4-dioxygenase beta subunit); SHH05488.1 (Conserved protein containing a Zn-ribbon-like motif, possibly RNA-bind); SHH05519.1 (4-carboxymuconolactone decarboxylase); SHH05547.1 (Phosphotriesterase-related protein)
3,4-dihydroxybenzoate metabolic process, and Dioxygenase: SHF69527.1 (P-hydroxybenzoate 3-monooxygenase); SHF69552.1 (3-oxoadipate enol-lactonase / 4-carboxymuconolactone decarboxylase); SHF69577.1 (3-carboxy-cis,cis-muconate cycloisomerase); SHF69602.1 (Protocatechuate 3,4-dioxygenase alpha subunit); SHF69627.1 (Protocatechuate 3,4-dioxygenase beta subunit)
Mixed, incl. AAA domain, and 3-demethylubiquinol-n 3-O-methyltransferase activity: SHF07556.1 (Methyltransferase domain-containing protein); SHF07603.1 (Hypothetical protein); SHF07639.1 (Transcriptional regulator, XRE family with cupin sensor); SHF10426.1 (Predicted kinase); SHF54425.1 (Hypothetical protein); SHF65104.1 (Thioredoxin reductase (NADPH)); SHF88945.1 (DNA-binding transcriptional regulator, MocR family, contains an aminot); SHF88969.1 (Selenocysteine lyase/Cysteine desulfurase); SHF88998.1 (3' terminal RNA ribose 2'-O-methyltransferase Hen1); SHF89024.1 (Polynucleotide kinase-phosphatase); SHG05112.1 (Ubiquinone/menaquinone biosynthesis C-methylase UbiE); SHG12991.1 (Methyltransferase domain-containing protein); SHG25190.1 (Methyltransferase domain-containing protein); SHG54748.1 (Polynucleotide kinase-phosphatase); SHG63095.1 (Hypothetical protein); SHG95239.1 (Methyltransferase domain-containing protein); SHG95280.1 (Transcriptional regulator, XRE family with cupin sensor)
AAA domain, and Methyltransferase domain 25: SHF10426.1 (Predicted kinase); SHF54425.1 (Hypothetical protein); SHG05112.1 (Ubiquinone/menaquinone biosynthesis C-methylase UbiE); SHG12991.1 (Methyltransferase domain-containing protein); SHG25190.1 (Methyltransferase domain-containing protein); SHG54748.1 (Polynucleotide kinase-phosphatase); SHG63095.1 (Hypothetical protein)
3-demethylubiquinol-n 3-O-methyltransferase activity, and Cupin domain: SHF07556.1 (Methyltransferase domain-containing protein); SHF07603.1 (Hypothetical protein); SHF07639.1 (Transcriptional regulator, XRE family with cupin sensor); SHF65104.1 (Thioredoxin reductase (NADPH)); SHG95239.1 (Methyltransferase domain-containing protein); SHG95280.1 (Transcriptional regulator, XRE family with cupin sensor)
Mixed, incl. UDP-glucuronosyl/UDP-glucosyltransferase, and O-methyltransferase domain: SHE66529.1 (Cytochrome P450); SHE94648.1 (Transcriptional regulator, TetR family); SHE94684.1 (Cytochrome P450); SHF11095.1 (O-methyltransferase); SHF11125.1 (Cytochrome P450); SHF11161.1 (Cytochrome P450 RapN); SHF11204.1 (Methyltransferase domain-containing protein); SHF30262.1 (UDP:flavonoid glycosyltransferase YjiC, YdhE family); SHF43918.1 (Ferredoxin); SHF43941.1 (Cytochrome P450); SHF43965.1 (Transcriptional regulator, TetR family); SHF60741.1 (Hypothetical protein); SHF60767.1 (Hypothetical protein); SHF60827.1 (MarR family protein); SHF60852.1 (Transcriptional regulator, TetR family); SHF60880.1 (Ferredoxin); SHF60905.1 (Reductase C-terminal); SHF60939.1 (Cytochrome P450); SHF82312.1 (Hypothetical protein); SHF82334.1 (Glycosyltransferase, MGT family); SHF84499.1 (O-methyltransferase); SHF86819.1 (2-polyprenyl-6-methoxyphenol hydroxylase); SHF86849.1 (Transcriptional regulator, TetR family); SHF86881.1 (Methyltransferase domain-containing protein); SHF86942.1 (RNA polymerase, sigma subunit, ECF family); SHF86967.1 (Spectinomycin phosphotransferase); SHF80121.1 (Glycosyltransferase, MGT family); SHF80147.1 (Predicted DNA-binding transcriptional regulator YafY, contains an HTH ); SHF80177.1 (Alpha/beta hydrolase family protein); SHF80212.1 (FAD/FMN-containing dehydrogenase); SHF92300.1 (DNA helicase IV); SHF92332.1 (Vancomycin aglycone glucosyltransferase); SHG23577.1 (Vancomycin aglycone glucosyltransferase); SHG23594.1 (Hypothetical protein); SHG21048.1 (Hypothetical protein); SHG21372.1 (L-2-deoxyfucosyltransferase); SHG21395.1 (Dimerisation domain-containing protein); SHG21418.1 (Pyridoxamine 5'-phosphate oxidase); SHG21697.1 (Regulatory protein, luxR family); SHG21720.1 (L-rhodinosyltransferase/glycosyltransferase/L-2- deoxyfucosyltransfera); SHG22140.1 (Vancomycin aglycone glucosyltransferase); SHG44344.1 (UDP:flavonoid glycosyltransferase YjiC, YdhE family); SHG57207.1 (16S rRNA (cytidine1402-2'-O)-methyltransferase); SHG69898.1 (O-methyltransferase); SHG69612.1 (Hypothetical protein); SHG69643.1 (MbtH-like protein); SHG69671.1 (O-methyltransferase); SHG69705.1 (Methyltransferase domain-containing protein); SHG69801.1 (O-methyltransferase); SHG80291.1 (Ferredoxin); SHG80322.1 (Cytochrome P450); SHG80351.1 (Transcriptional regulator, TetR family); SHG80379.1 (D-alanyl-D-alanine carboxypeptidase); SHG81603.1 (O-methyltransferase); SHG81634.1 (Phosphotransferase enzyme family protein)
Mixed, incl. UDP-glucuronosyl/UDP-glucosyltransferase, and O-methyltransferase domain: SHE66529.1 (Cytochrome P450); SHE94648.1 (Transcriptional regulator, TetR family); SHE94684.1 (Cytochrome P450); SHF11095.1 (O-methyltransferase); SHF11125.1 (Cytochrome P450); SHF11161.1 (Cytochrome P450 RapN); SHF11204.1 (Methyltransferase domain-containing protein); SHF30262.1 (UDP:flavonoid glycosyltransferase YjiC, YdhE family); SHF43918.1 (Ferredoxin); SHF43941.1 (Cytochrome P450); SHF43965.1 (Transcriptional regulator, TetR family); SHF82312.1 (Hypothetical protein); SHF82334.1 (Glycosyltransferase, MGT family); SHF84499.1 (O-methyltransferase); SHF92300.1 (DNA helicase IV); SHF92332.1 (Vancomycin aglycone glucosyltransferase); SHG23577.1 (Vancomycin aglycone glucosyltransferase); SHG23594.1 (Hypothetical protein); SHG21048.1 (Hypothetical protein); SHG21372.1 (L-2-deoxyfucosyltransferase); SHG21395.1 (Dimerisation domain-containing protein); SHG21418.1 (Pyridoxamine 5'-phosphate oxidase); SHG21697.1 (Regulatory protein, luxR family); SHG21720.1 (L-rhodinosyltransferase/glycosyltransferase/L-2- deoxyfucosyltransfera); SHG22140.1 (Vancomycin aglycone glucosyltransferase); SHG44344.1 (UDP:flavonoid glycosyltransferase YjiC, YdhE family); SHG57207.1 (16S rRNA (cytidine1402-2'-O)-methyltransferase); SHG69898.1 (O-methyltransferase); SHG69612.1 (Hypothetical protein); SHG69643.1 (MbtH-like protein); SHG69671.1 (O-methyltransferase); SHG69705.1 (Methyltransferase domain-containing protein); SHG69801.1 (O-methyltransferase); SHG81603.1 (O-methyltransferase); SHG81634.1 (Phosphotransferase enzyme family protein)
Mixed, incl. UDP-glucoronosyl and UDP-glucosyl transferase, and Cytochrome P450, conserved site: SHE66529.1 (Cytochrome P450); SHE94648.1 (Transcriptional regulator, TetR family); SHE94684.1 (Cytochrome P450); SHF30262.1 (UDP:flavonoid glycosyltransferase YjiC, YdhE family); SHF43918.1 (Ferredoxin); SHF43941.1 (Cytochrome P450); SHF43965.1 (Transcriptional regulator, TetR family); SHF82312.1 (Hypothetical protein); SHF82334.1 (Glycosyltransferase, MGT family); SHF92300.1 (DNA helicase IV); SHF92332.1 (Vancomycin aglycone glucosyltransferase); SHG21048.1 (Hypothetical protein); SHG21372.1 (L-2-deoxyfucosyltransferase); SHG21697.1 (Regulatory protein, luxR family); SHG21720.1 (L-rhodinosyltransferase/glycosyltransferase/L-2- deoxyfucosyltransfera); SHG22140.1 (Vancomycin aglycone glucosyltransferase); SHG44344.1 (UDP:flavonoid glycosyltransferase YjiC, YdhE family)
UDP-glucoronosyl and UDP-glucosyl transferase, and Cytochrome P450, conserved site: SHE66529.1 (Cytochrome P450); SHE94648.1 (Transcriptional regulator, TetR family); SHE94684.1 (Cytochrome P450); SHF30262.1 (UDP:flavonoid glycosyltransferase YjiC, YdhE family); SHG21048.1 (Hypothetical protein); SHG21372.1 (L-2-deoxyfucosyltransferase); SHG21697.1 (Regulatory protein, luxR family); SHG21720.1 (L-rhodinosyltransferase/glycosyltransferase/L-2- deoxyfucosyltransfera); SHG22140.1 (Vancomycin aglycone glucosyltransferase); SHG44344.1 (UDP:flavonoid glycosyltransferase YjiC, YdhE family)
Glycosyltransferase, activator-dependent family, and UDP-glycosyltransferase, MGT-like: SHE66529.1 (Cytochrome P450); SHG21048.1 (Hypothetical protein); SHG21372.1 (L-2-deoxyfucosyltransferase); SHG21697.1 (Regulatory protein, luxR family); SHG21720.1 (L-rhodinosyltransferase/glycosyltransferase/L-2- deoxyfucosyltransfera)
